# External stimuli response > pathogen > effector-triggered immunity (ETI) network > TNL-mediated effector-triggered immunity > effector receptor (NLR)

Organism: Lotus japonicus
Source: MapMan bin assignment (PLAZA 5.0)

Genes assigned to this bin (126):
Lj1g0001470, Lj1g0004521, Lj1g0007570, Lj1g0008084, Lj1g0008182, Lj1g0009050, Lj1g0012288, Lj1g0013914, Lj1g0015996, Lj1g0016561, Lj1g0017474, Lj1g0020006, Lj1g0022238, Lj1g0024028, Lj1g0027176, Lj2g0001387, Lj2g0002329, Lj2g0002514, Lj2g0003022, Lj2g0004351, Lj2g0005312, Lj2g0006769, Lj2g0006976, Lj2g0010895, Lj2g0011750,
Lj2g0011942, Lj2g0012090, Lj2g0012327, Lj2g0012547, Lj2g0012969, Lj2g0013802, Lj2g0013833, Lj2g0014428, Lj2g0014678, Lj2g0014979, Lj2g0015140, Lj2g0017414, Lj2g0018303, Lj2g0019629, Lj2g0020721, Lj2g0021281, Lj2g0022160, Lj2g0022255, Lj2g0023096, Lj2g0024083, Lj2g0025124, Lj2g0025475, Lj3g0000202, Lj3g0001541, Lj3g0001579,
Lj3g0002296, Lj3g0003367, Lj3g0003545, Lj3g0003742, Lj3g0003784, Lj3g0006845, Lj3g0007342, Lj3g0008080, Lj3g0008516, Lj3g0009889, Lj3g0010719, Lj3g0010889, Lj3g0015294, Lj3g0016014, Lj3g0016422, Lj3g0016799, Lj3g0016842, Lj3g0017184, Lj3g0017229, Lj3g0018368, Lj3g0018399, Lj3g0019225, Lj3g0019436, Lj3g0019960, Lj3g0020080,
Lj3g0020086, Lj3g0021479, Lj3g0021848, Lj3g0022716, Lj3g0024283, Lj3g0025511, Lj3g0026513, Lj3g0026526, Lj3g0026783, Lj3g0027566, Lj4g0008661, Lj4g0010081, Lj4g0013302, Lj4g0019720, Lj4g0020262, Lj4g0023153, Lj5g0003006, Lj5g0008826, Lj5g0011232, Lj5g0014298, Lj6g0001647, Lj6g0002704, Lj6g0007643, Lj6g0012522, Lj6g0013070,
Lj6g0017024, Lj6g0022449, Lj6g0025122, LjContig00049g0006415, LjContig00081g0000067, LjContig00272g0001250, LjContig00272g0002074, LjContig00272g0002238, LjContig00272g0002559, LjContig00272g0003729, LjContig00272g0003897, LjContig00272g0004301, LjContig00272g0009961, LjContig00272g0017163, LjContig00272g0018981, LjContig00272g0019887, LjContig00272g0019923, LjContig00272g0020266, LjContig00272g0020622, LjContig00272g0026506, LjContig00272g0026633, LjContig00310g0001333, LjContig00310g0021867, LjContig00310g0023145, LjContig00310g0027623,
LjContig00312_ERROPOS870357g0008808

Identifier: 26.9.2.1.1
Parent bin: External stimuli response > pathogen > effector-triggered immunity (ETI) network > TNL-mediated effector-triggered immunity
